# Benzoate degradation - Natrinema sp. J7-2
KEGG pathway nat00362
Organism: Natrinema sp. J7-2 (Prokaryotes > Archaea > Methanobacteriota > Natrinema)
Derived from the reference map by orthology, which does not show that the pathway is active here.
Only part of this genome's gene assignments is listed here.
Class: Metabolism > Xenobiotics biodegradation and metabolism

Reactions:
- 2-Oxo-2,3-dihydrofuran-5-acetate => 3-Oxoadipate. 2-Oxo-2,3-dihydrofuran-5-acetate + H2O <=> 3-Oxoadipate (R02991, EC 3.1.1.24). Catalysed by 3-oxoadipate enol-lactonase: NJ7G_0488, NJ7G_1078.
- 3-Oxoadipyl-CoA => Succinyl-CoA + Acetyl-CoA. Succinyl-CoA + Acetyl-CoA <=> CoA + 3-Oxoadipyl-CoA (R00829, EC 2.3.1.16). Catalysed by acetyl-CoA acyltransferase: NJ7G_0114, NJ7G_0174.
- 3-Oxopimeloyl-CoA => Glutaryl-CoA. 3-Oxopimeloyl-CoA + CoA <=> Glutaryl-CoA + Acetyl-CoA (R05586, EC 2.3.1.16). Catalysed by acetyl-CoA acyltransferase: NJ7G_0114, NJ7G_0174.
- Glutaryl-CoA => Crotonoyl-CoA. Glutaryl-CoA + Electron-transferring flavoprotein <=> Crotonoyl-CoA + Reduced electron-transferring flavoprotein + CO2 (R02488, EC 1.3.8.6). Catalysed by glutaryl-CoA dehydrogenase: NJ7G_0107.
- (S)-3-Hydroxybutanoyl-CoA => Acetoacetyl-CoA. (S)-3-Hydroxybutanoyl-CoA + NADP+ <=> Acetoacetyl-CoA + NADPH + H+ (R01976, EC 1.1.1.157). Catalysed by 3-hydroxybutyryl-CoA dehydrogenase: NJ7G_0116, NJ7G_1902.
- Acetoacetyl-CoA => Acetyl-CoA. 2 Acetyl-CoA <=> CoA + Acetoacetyl-CoA (R00238, EC 2.3.1.16, 2.3.1.9). Catalysed by acetyl-CoA C-acetyltransferase: NJ7G_0784, NJ7G_2315, NJ7G_3393, NJ7G_3395, NJ7G_3667; acetyl-CoA acyltransferase: NJ7G_0114, NJ7G_0174.
